A KEGG organism pathway
Organism: Mycolicibacterium smegmatis MC2 155 (Prokaryotes > Bacteria > Actinomycetota > Mycolicibacterium)
Projected from a reference pathway through KEGG orthologs, so not all of it need apply to this organism.

Genes
* MSMEI_1300: tRNA-Met [K14230]
* MSMEI_1921: tRNA-Met [K14230]
* MSMEI_4342: tRNA-Met [K14230]
* dnaK (MSMEI_0692): Chaperone protein dnaK [K04043]
* groL2 (MSMEI_0859): 60 kDa chaperonin [K04077; EC 5.6.1.7]
* groL1 (MSMEI_1545): 60 kDa chaperonin 1 [K04077; EC 5.6.1.7]
* MSMEI_1934: 60 kDa chaperonin 3 [K04077; EC 5.6.1.7]

This pathway is Integrated stress response (ISR) signaling pathway - Mycolicibacterium smegmatis MC2 155.
KEGG pathway msg04156
Class: Cellular Processes > Cell growth and death
